Glycogen biosynthesis in Propionibacterium acidifaciens F0233

Class: Glycan biosynthesis. Proteins placed by automatic annotation (unreviewed entries).

Member: glucose-1-phosphate adenylyltransferase (EC 2.7.7.27). Genes: glgC (HMPREF0682_0521, U2RAT7)
  alpha-D-glucose 1-phosphate + ATP + H(+) = ADP-alpha-D-glucose + diphosphate [RHEA:12120]
Member: maltokinase (EC 2.7.1.175). Genes: HMPREF0682_1955 (U2PXA7)
  D-maltose + ATP = alpha-maltose 1-phosphate + ADP + H(+) [RHEA:31915]
Other members. Genes: glgB (HMPREF0682_1956, U2QG23)
